Organism: Clostridium gasigenes. Proteins placed by automatic annotation (unreviewed entries).

Sub-pathway: L-seryl-tRNA(Sec) from L-serine and tRNA(Sec)
Step 1 of 1: serine--tRNA ligase (EC 6.1.1.11). Genes: serS (SAMN04488529_1069, A0A1H0T1M6)
  tRNA(Sec) + L-serine + ATP = L-seryl-tRNA(Sec) + AMP + diphosphate + H(+) [RHEA:42580]
  tRNA(Ser) + L-serine + ATP = L-seryl-tRNA(Ser) + AMP + diphosphate + H(+) [RHEA:12292]

Pathway: selenocysteinyl-tRNA(Sec) biosynthesis (aminoacyl-trna biosynthesis) in Clostridium gasigenes.
